Organism: Danionella cerebrum. Proteins placed by automatic annotation (unreviewed entries).

Sub-pathway: D-glyceraldehyde 3-phosphate and glycerone phosphate from D-glucose
Step 1 of 4: hexokinase (EC 2.7.1.1); glucokinase (EC 2.7.1.2). Genes: DNTS_011045 (A0A553MTY6), DNTS_002656 (A0A553QKK8), DNTS_002655 (A0A553QKR6), DNTS_015602 (A0A553QSD2)
  D-glucose + ATP = D-glucose 6-phosphate + ADP + H(+) [RHEA:17825]
  a D-hexose + ATP = a D-hexose 6-phosphate + ADP + H(+) [RHEA:22740]
  D-fructose + ATP = D-fructose 6-phosphate + ADP + H(+) [RHEA:16125]
Step 2 of 4: glucose-6-phosphate isomerase (EC 5.3.1.9). Genes: pgi (DNTS_011913, A0A553Q7H5), pgi (DNTS_033338, A0A553QKA6), pgi (DNTS_009001, A0A553QLH2)
  alpha-D-glucose 6-phosphate = beta-D-fructose 6-phosphate [RHEA:11816]
Step 3 of 4: 6-phosphofructokinase (EC 2.7.1.11). Genes: DNTS_002778 (A0A553MKW8), DNTS_020719 (A0A553MP52), DNTS_017922 (A0A553MSD0), DNTS_004899 (A0A553MZ72), DNTS_032580 (A0A553PY66), DNTS_033586 (A0A553RCZ4)
  beta-D-fructose 6-phosphate + ATP = beta-D-fructose 1,6-bisphosphate + ADP + H(+) [RHEA:16109]
Step 4 of 4: fructose-bisphosphate aldolase (EC 4.1.2.13). Genes: DNTS_008891 (A0A553MVV4), DNTS_003881 (A0A553N2D3), DNTS_004353 (A0A553P923), DNTS_014666 (A0A553Q1X0), DNTS_021559 (A0A553QY09)
  beta-D-fructose 1,6-bisphosphate = D-glyceraldehyde 3-phosphate + dihydroxyacetone phosphate [RHEA:14729]

Sub-pathway: D-glyceraldehyde 3-phosphate from glycerone phosphate
Step 1 of 1: triose-phosphate isomerase (EC 5.3.1.1); methylglyoxal synthase (EC 4.2.3.3). Genes: DNTS_024014 (A0A553R275), DNTS_032279 (A0A553RHR6)
  D-glyceraldehyde 3-phosphate = dihydroxyacetone phosphate [RHEA:18585]
  dihydroxyacetone phosphate = methylglyoxal + phosphate [RHEA:17937]

Sub-pathway: pyruvate from D-glyceraldehyde 3-phosphate
Step 1 of 5: glyceraldehyde-3-phosphate dehydrogenase (phosphorylating) (EC 1.2.1.12); glyceraldehyde-3-phosphate dehydrogenase (NAD(P)(+)) (phosphorylating) (EC 1.2.1.59). Genes: DNTS_030389 (A0A553QWG7)
  D-glyceraldehyde 3-phosphate + phosphate + NAD(+) = (2R)-3-phospho-glyceroyl phosphate + NADH + H(+) [RHEA:10300]
  S-nitroso-L-cysteinyl-[GAPDH] + L-cysteinyl-[protein] = L-cysteinyl-[GAPDH] + S-nitroso-L-cysteinyl-[protein] [RHEA:66684]
Step 2 of 5: phosphoglycerate kinase (EC 2.7.2.3). Genes: DNTS_007005 (A0A553RAA4), DNTS_033257 (A0A553RL26)
  (2R)-3-phosphoglycerate + ATP = (2R)-3-phospho-glyceroyl phosphate + ADP [RHEA:14801]
Step 4 of 5: phosphopyruvate hydratase (EC 4.2.1.11). Genes: DNTS_028911 (A0A553N4W6), DNTS_032191 (A0A553PUQ2), DNTS_024270 (A0A553R397)
  (2R)-2-phosphoglycerate = phosphoenolpyruvate + H2O [RHEA:10164]
Step 5 of 5: pyruvate kinase (EC 2.7.1.40). Genes: DNTS_035039 (A0A553MRM1), DNTS_008976 (A0A553Q4E2), DNTS_033369 (A0A553QJR7)
  pyruvate + ATP = phosphoenolpyruvate + ADP + H(+) [RHEA:18157]

Not placed at a step:
Other members. Genes: DNTS_020781 (A0A553MPF8), DNTS_021940 (A0A553MYH7), DNTS_024020 (A0A553R292)

Pathway: glycolysis (carbohydrate degradation) in Danionella cerebrum.
